2-deoxy-D-ribose 1-phosphate degradation in Veillonella tobetsuensis

Class: Carbohydrate degradation. Proteins placed by automatic annotation (unreviewed entries).

Sub-pathway: D-glyceraldehyde 3-phosphate and acetaldehyde from 2-deoxy-alpha-D-ribose 1-phosphate
Step 2 of 2: deoxyribose-phosphate aldolase (EC 4.1.2.4). Genes: deoC (PAGU1579_03680, A0A480B3H8)
  2-deoxy-D-ribose 5-phosphate = D-glyceraldehyde 3-phosphate + acetaldehyde [RHEA:12821]
